DUMP biosynthesis in Pseudovibrio denitrificans

Class: Pyrimidine metabolism. Proteins placed by automatic annotation (unreviewed entries).

Sub-pathway: dUMP from dCTP (dUTP route)
Step 2 of 2: dUTP diphosphatase (EC 3.6.1.23). Genes: dut (SAMN05444141_103328, A0A1I7ASM0)
  dUTP + H2O = dUMP + diphosphate + H(+) [RHEA:10248]
